EMBL GEMs Halomonas huangheensis BJGMM B45: Tyrosine metabolism
Organism: Halomonas huangheensis BJGMM B45
5 reactions and 5 genes.
The model file names no subsystems; reactions are grouped by the subsystem or pathway that their identifiers have in BiGG, VMH, KEGG or MetaCyc, so a group may be only a fragment of its pathway.

- 3-(4-Hydroxyphenyl)pyruvate + O2 => CO2 + Homogentisate in the cytosol. 4 Hydroxyphenylpyruvateoxygen oxidoreductase (EC 1.13.11.27), encoded by WP_021820978.1.
- O2 + Homogentisate => H+ + 4 Maleylacetoacetate in the cytosol. Homogentisateoxygen 1 2 oxidoreductase  decyclizing (EC 1.13.11.5), encoded by WP_021816987.1.
- 4 Maleylacetoacetate => 4 Fumarylacetoacetate in the cytosol. Maleylacetoacetate isomerase (EC 5.2.1.2), encoded by WP_021816985.1.
- H2O + 4 Fumarylacetoacetate => Acetoacetate + Fumarate + H+ in the cytosol. Fumarylacetoacetase (EC 3.7.1.2), no gene assigned.
- 2-Hydroxyhepta-2-4-dienedioate <=> 2-Oxohept-3-ene-1,7-dioate in the cytosol. 2-hydroxyhepta-2,4-diene-1,7-dioate isomerase, encoded by WP_021817912.1 or WP_021821080.1.